One subsystem of AGORA2 Helicobacter apodemus SCJK1, a genome-scale metabolic model of Helicobacter apodemus SCJK1, version 2.01: 98 reactions and 100 genes.
Reactions are grouped by the subsystem they have in other AGORA2 strains.

reaction | equation | compartment | EC | gene rule | PMID
Demand for ATP, Cytosolic | ATP + H2O => ADP + H+ + phosphate | cytoplasm | - | - | -
DNA replication | => DNA replication | cytoplasm | - | (CDV25_RS10015 or CDV25_RS02380 or CDV25_RS02280) and CDV25_RS06815 and unknown genes and (CDV25_RS04960 or CDV25_RS07985 or CDV25_RS10055 or CDV25_RS02340 or CDV25_RS07340) and CDV25_RS05510 and unknown gene and CDV25_RS06850 and unknown genes and CDV25_RS01755 and CDV25_RS08885 and unknown gene and CDV25_RS05395 and CDV25_RS06855 and unknown gene and CDV25_RS06845 | -
Protein biosynthesis | => Protein biosynthesis | cytoplasm | - | CDV25_RS05790 and CDV25_RS00380 and CDV25_RS00295 and CDV25_RS04060 and CDV25_RS00390 and CDV25_RS04205 and CDV25_RS00260 and CDV25_RS08215 and CDV25_RS03535 and CDV25_RS03215 and CDV25_RS08245 and CDV25_RS07710 and CDV25_RS07345 and CDV25_RS07560 and CDV25_RS00300 and (CDV25_RS03045 or CDV25_RS01145) and CDV25_RS00375 and CDV25_RS09785 and CDV25_RS03065 and CDV25_RS00335 and CDV25_RS00330 and CDV25_RS00385 and CDV25_RS08250 and CDV25_RS00315 and CDV25_RS00270 and CDV25_RS07775 and CDV25_RS06195 and CDV25_RS07730 and CDV25_RS06970 and CDV25_RS07335 and CDV25_RS04295 and CDV25_RS00720 and CDV25_RS00350 and CDV25_RS00355 and CDV25_RS05630 and CDV25_RS04070 and CDV25_RS00320 and CDV25_RS04055 and CDV25_RS05835 and CDV25_RS03230 and unknown gene and CDV25_RS03595 and CDV25_RS03060 and CDV25_RS00280 and CDV25_RS07650 and CDV25_RS06975 and CDV25_RS00290 and CDV25_RS03145 and CDV25_RS05735 and CDV25_RS00595 and CDV25_RS00305 and CDV25_RS09885 and CDV25_RS09590 and CDV25_RS00325 and unknown gene and CDV25_RS03125 and CDV25_RS00400 and CDV25_RS09020 and CDV25_RS08295 and CDV25_RS00275 and CDV25_RS01995 and CDV25_RS06390 and unknown gene and CDV25_RS00265 and CDV25_RS09015 and CDV25_RS00285 and CDV25_RS08240 and CDV25_RS00955 and CDV25_RS08975 and CDV25_RS00310 and CDV25_RS00345 and CDV25_RS08290 and CDV25_RS00340 and CDV25_RS08260 and CDV25_RS08265 and CDV25_RS03760 and CDV25_RS05665 | -
RNA transcription | => RNA transcription | cytoplasm | - | unknown genes and CDV25_RS07715 and CDV25_RS09330 and CDV25_RS04300 and CDV25_RS08255 and CDV25_RS00395 and unknown gene and CDV25_RS01760 and CDV25_RS04670 and CDV25_RS06115 and CDV25_RS01885 and unknown gene | -
Boundary reactions, cytoplasm, leaves the system: 4-Hydroxy-benzyl alcohol; 5-deoxyribose.
Boundary reactions, cytoplasm, both ways: 4,5-dihydroxy-2,3-pentanedione; Produced biomass; Peptidoglycan polymer (n-1 subunits).
Boundary reactions, extracellular, both ways: meso-2,6-Diaminoheptanedioate; Acetate; Acetoacetate; Adenosylcobalamin; L-alanyl-L-aspartate; L-alanyl-L-glutamine; L-alanyl-L-glutamate; L-alanylglycine; L-alanyl-L-histidine; L-alanyl-L-leucine; L-alanyl-L-threonine; Allantoin; D-Arabinose; L-arginine; L-asparagine; L-aspartate; (R)-3-hydroxybutyrate; Butyrate; benzoate; Benzamide; calcium(2+); Cob(I)alamin; Cob(II)alamin; Cadmium; L-cysteinylglycine; Citrate; Chloride; Carbon dioxide; Co2+; cytosine; Cu2+; laurate; Fe3+; Folate; Fumarate; D-Galactose; D-glucose; L-glutamine; Glycyl-L-asparagine; Glycyl-L-aspartate; Glycerol; Glycerol 3-phosphate; Gly-Cys; Glycyl-L-glutamine; Glycyl-L-glutamate; Glycylleucine; Glycyl-L-methionine; Glycylphenylalanine; Glycylproline; Glycyl-L-tyrosine; proton; Water; Hg2+; L-isoleucine; potassium; L-lactate; L-leucine; L-lysine; L-malate; D-Methionine; L-methionine; L-methionyl-L-alanine; L-methionine-R-sulfoxide; L-Methionine Sulfoxide; magnesium; Mn2+; Menaquinone 7; Sodium; Ammonium; O2; octadecanoate (n-C18:0); Ornithine; Lead; Protoheme; hydrogenphosphate; Diphosphate; L-proline; Ubiquinone-8; Riboflavin; L-serine; Siroheme; sulfate; Spermidine; Succinate; Thiamin; Thymidine; uracil; L-valine; Zinc.

Subsystem: Exchange/demand reaction